Organism: Lactuca sativa
Source: MapMan bin assignment (PLAZA 5.0)

Genes assigned to this bin (1):
- Lsat_1_v5_gn_6_109681

MapMan bin: Solute transport > carrier-mediated transport > DMT superfamily > NST-TPT group > phosphometabolite transporter (KVAG)
Identifier: 24.2.1.1.2
Parent bin: Solute transport > carrier-mediated transport > DMT superfamily > NST-TPT group
